Pathway: Purine metabolism - Xenorhabdus doucetiae
KEGG pathway xdo00230
Organism: Xenorhabdus doucetiae (Prokaryotes > Bacteria > Enterobacteria > Xenorhabdus)
The steps and any description are KEGG's general ones. This genome's genes are matched to them by orthology.
Class: Metabolism > Nucleotide metabolism

[De novo purine biosynthesis, PRPP + glutamine => IMP (module M00048, complete in this genome)]
Step 1: 5-Phospho-alpha-D-ribose 1-diphosphate + L-Glutamine => 5-Phosphoribosylamine. 5-Phosphoribosylamine + Diphosphate + L-Glutamate <=> L-Glutamine + 5-Phospho-alpha-D-ribose 1-diphosphate + H2O (R01072, EC 2.4.2.14). Catalysed by amidophosphoribosyltransferase: purF (XDD1_2657).
Step 2: 5-Phosphoribosylamine => 5'-Phosphoribosylglycinamide. ATP + 5-Phosphoribosylamine + Glycine <=> ADP + Orthophosphate + 5'-Phosphoribosylglycinamide (R04144, EC 6.3.4.13). Catalysed by phosphoribosylamine---glycine ligase: purD (XDD1_3608).
Step 3: 5'-Phosphoribosylglycinamide => 5'-Phosphoribosyl-N-formylglycinamide. 10-Formyltetrahydrofolate + 5'-Phosphoribosylglycinamide <=> Tetrahydrofolate + 5'-Phosphoribosyl-N-formylglycinamide (R04325, EC 2.1.2.2). Catalysed by phosphoribosylglycinamide formyltransferase 1: purN (XDD1_2429).
Step 4: 5'-Phosphoribosyl-N-formylglycinamide => 2-(Formamido)-N1-(5'-phosphoribosyl)acetamidine. ATP + 5'-Phosphoribosyl-N-formylglycinamide + L-Glutamine + H2O <=> ADP + Orthophosphate + 2-(Formamido)-N1-(5'-phosphoribosyl)acetamidine + L-Glutamate (R04463, EC 6.3.5.3). Catalysed by phosphoribosylformylglycinamidine synthase: purL (XDD1_2799).
Step 5: 2-(Formamido)-N1-(5'-phosphoribosyl)acetamidine => Aminoimidazole ribotide. ATP + 2-(Formamido)-N1-(5'-phosphoribosyl)acetamidine <=> ADP + Orthophosphate + Aminoimidazole ribotide (R04208, EC 6.3.3.1). Catalysed by phosphoribosylformylglycinamidine cyclo-ligase: purM (XDD1_2428).
Step 6: Aminoimidazole ribotide => 5-Carboxyamino-1-(5-phospho-D-ribosyl)imidazole. ATP + Aminoimidazole ribotide + HCO3- <=> ADP + Orthophosphate + 5-Carboxyamino-1-(5-phospho-D-ribosyl)imidazole (R07404, EC 6.3.4.18). Catalysed by 5-(carboxyamino)imidazole ribonucleotide synthase: purK (XDD1_0937).
Step 7: 5-Carboxyamino-1-(5-phospho-D-ribosyl)imidazole <=> 1-(5-Phospho-D-ribosyl)-5-amino-4-imidazolecarboxylate (R07405, EC 5.4.99.18). Catalysed by 5-(carboxyamino)imidazole ribonucleotide mutase: purE (XDD1_0938).
Step 8: 1-(5-Phospho-D-ribosyl)-5-amino-4-imidazolecarboxylate <=> 1-(5'-Phosphoribosyl)-5-amino-4-(N-succinocarboxamide)-imidazole. ATP + 1-(5-Phospho-D-ribosyl)-5-amino-4-imidazolecarboxylate + L-Aspartate <=> ADP + Orthophosphate + 1-(5'-Phosphoribosyl)-5-amino-4-(N-succinocarboxamide)-imidazole (R04591, EC 6.3.2.6). Catalysed by phosphoribosylaminoimidazole-succinocarboxamide synthase: purC (XDD1_2414).
Step 9: 1-(5'-Phosphoribosyl)-5-amino-4-(N-succinocarboxamide)-imidazole <=> 1-(5'-Phosphoribosyl)-5-amino-4-imidazolecarboxamide. 1-(5'-Phosphoribosyl)-5-amino-4-(N-succinocarboxamide)-imidazole <=> Fumarate + 1-(5'-Phosphoribosyl)-5-amino-4-imidazolecarboxamide (R04559, EC 4.3.2.2). Catalysed by adenylosuccinate lyase: purB (XDD1_2478).
Step 10: 1-(5'-Phosphoribosyl)-5-amino-4-imidazolecarboxamide => 1-(5'-Phosphoribosyl)-5-formamido-4-imidazolecarboxamide. 10-Formyltetrahydrofolate + 1-(5'-Phosphoribosyl)-5-amino-4-imidazolecarboxamide <=> Tetrahydrofolate + 1-(5'-Phosphoribosyl)-5-formamido-4-imidazolecarboxamide (R04560, EC 2.1.2.3). Catalysed by phosphoribosylaminoimidazolecarboxamide formyltransferase / IMP cyclohydrolase: purH (XDD1_3607).
Step 11: 1-(5'-Phosphoribosyl)-5-formamido-4-imidazolecarboxamide <=> IMP. IMP + H2O <=> 1-(5'-Phosphoribosyl)-5-formamido-4-imidazolecarboxamide (R01127, EC 3.5.4.10). Catalysed by phosphoribosylaminoimidazolecarboxamide formyltransferase / IMP cyclohydrolase: purH.

[Guanine ribonucleotide biosynthesis, IMP => GDP,GTP (module M00050, complete in this genome)]
Step 1: IMP => Xanthosine 5'-phosphate. IMP + NAD+ + H2O <=> Xanthosine 5'-phosphate + NADH + H+ (R01130, EC 1.1.1.205). Catalysed by IMP dehydrogenase: guaB (XDD1_2394).
Step 2: Xanthosine 5'-phosphate => GMP. ATP + Xanthosine 5'-phosphate + Ammonia <=> AMP + Diphosphate + GMP (R01230, EC 6.3.5.2). Catalysed by GMP synthase (glutamine-hydrolysing): guaA (XDD1_2393). Alternatively: ATP + Xanthosine 5'-phosphate + L-Glutamine + H2O <=> AMP + Diphosphate + GMP + L-Glutamate (R01231, EC 6.3.5.2). Catalysed by GMP synthase (glutamine-hydrolysing): guaA.
Step 3: GMP <=> GDP. ATP + GMP <=> ADP + GDP (R00332, EC 2.7.4.8). Catalysed by guanylate kinase: gmk (XDD1_3803).
Step 4: GDP <=> GTP. ATP + GDP <=> ADP + GTP (R00330, EC 2.7.4.6). Catalysed by nucleoside-diphosphate kinase: ndk (XDD1_2774).

[Adenine ribonucleotide biosynthesis, IMP => ADP,ATP (module M00049, complete in this genome)]
Step 1: IMP => N6-(1,2-Dicarboxyethyl)-AMP. GTP + IMP + L-Aspartate <=> GDP + Orthophosphate + N6-(1,2-Dicarboxyethyl)-AMP (R01135, EC 6.3.4.4). Catalysed by adenylosuccinate synthase: purA (XDD1_0426).
Step 2: N6-(1,2-Dicarboxyethyl)-AMP => AMP. N6-(1,2-Dicarboxyethyl)-AMP <=> Fumarate + AMP (R01083, EC 4.3.2.2). Catalysed by adenylosuccinate lyase: purB.
Step 3: AMP <=> ADP. ATP + AMP <=> 2 ADP (R00127, EC 2.7.4.3). Catalysed by adenylate kinase: adk (XDD1_0910).
Step 4: ADP <=> ATP. ATP + NDP <=> ADP + Nucleoside triphosphate (R00331, EC 2.7.4.6). Catalysed by nucleoside-diphosphate kinase: ndk.

[Deoxyribonucleotide biosynthesis, ADP/GDP/CDP/UDP => dATP/dGTP/dCTP/dUTP (module M00053, complete in this genome)]
Step 1: ADP => dADP. dADP + Thioredoxin disulfide + H2O <=> Thioredoxin + ADP (R02017, EC 1.17.4.1). Catalysed by ribonucleoside-diphosphate reductase alpha chain: nrdA (XDD1_2557); ribonucleoside-diphosphate reductase beta chain: nrdB (XDD1_2556).
Step 2: dADP <=> dATP. ATP + dADP <=> ADP + dATP (R01137, EC 2.7.4.6). Catalysed by nucleoside-diphosphate kinase: ndk.
Step 3: New starting compound: GDP => dGDP. dGDP + Thioredoxin disulfide + H2O <=> GDP + Thioredoxin (R02019, EC 1.17.4.1). Catalysed by ribonucleoside-diphosphate reductase alpha chain: nrdA; ribonucleoside-diphosphate reductase beta chain: nrdB.
Step 4: dGDP <=> dGTP. ATP + dGDP <=> ADP + dGTP (R01857, EC 2.7.4.6). Catalysed by nucleoside-diphosphate kinase: ndk.
Step 5: New starting compound: CDP => dCDP. dCDP + Thioredoxin disulfide + H2O <=> Thioredoxin + CDP (R02024, EC 1.17.4.1). Catalysed by ribonucleoside-diphosphate reductase alpha chain: nrdA; ribonucleoside-diphosphate reductase beta chain: nrdB.
Step 6: dCDP => dCTP. ATP + dCDP <=> ADP + dCTP (R02326, EC 2.7.4.6). Catalysed by nucleoside-diphosphate kinase: ndk.
Step 7: New starting compound: UDP => dUDP. dUDP + Thioredoxin disulfide + H2O <=> Thioredoxin + UDP (R02018, EC 1.17.4.1). Catalysed by ribonucleoside-diphosphate reductase alpha chain: nrdA; ribonucleoside-diphosphate reductase beta chain: nrdB.
Step 8: dUDP => dUTP. ATP + dUDP <=> ADP + dUTP (R02331, EC 2.7.4.6). Catalysed by nucleoside-diphosphate kinase: ndk.

[Adenine ribonucleotide degradation, AMP => Urate (module M00958, partly present)]
Step 1: AMP => IMP. Reaction R00181. No gene is listed for this step.
Step 2: IMP => Inosine. IMP + H2O <=> Inosine + Orthophosphate (R01126, EC 3.1.3.5). Catalysed by 5'/3'-nucleotidase: surE (XDD1_3161); 5'-nucleotidase / UDP-sugar diphosphatase: ushA (XDD1_0917).
Step 3: From the substrate of step 1: AMP => Adenosine. AMP + H2O <=> Adenosine + Orthophosphate (R00183, EC 3.1.3.5). Catalysed by 5'/3'-nucleotidase: surE; 5'-nucleotidase / UDP-sugar diphosphatase: ushA.
Step 4: Adenosine => Inosine. Adenosine + H2O <=> Inosine + Ammonia (R01560, EC 3.5.4.4). Catalysed by adenosine deaminase: add (XDD1_2183), XDD1_3899; purine-nucleoside/S-methyl-5'-thioadenosine phosphorylase / adenosine deaminase: XDD1_1222.
Step 5: Inosine <=> Hypoxanthine. Inosine + Orthophosphate <=> Hypoxanthine + alpha-D-Ribose 1-phosphate (R01863, EC 2.4.2.1). Catalysed by purine-nucleoside phosphorylase: deoD (XDD1_0734); purine-nucleoside/S-methyl-5'-thioadenosine phosphorylase / adenosine deaminase: XDD1_1222.
Step 6: Hypoxanthine => Xanthine. Reaction R01768 or R01769. No gene is listed for this step.
Step 7: Xanthine => Urate. Reaction R02103 or R02107. No gene is listed for this step.

[Guanine ribonucleotide degradation, GMP => Urate (module M00959, partly present)]
Step 1: GMP => Guanosine. GMP + H2O <=> Guanosine + Orthophosphate (R01227, EC 3.1.3.5). Catalysed by 5'/3'-nucleotidase: surE; 5'-nucleotidase / UDP-sugar diphosphatase: ushA.
Step 2: Guanosine <=> Guanine. Guanosine + Orthophosphate <=> Guanine + alpha-D-Ribose 1-phosphate (R02147, EC 2.4.2.1). Catalysed by purine-nucleoside phosphorylase: deoD; purine-nucleoside/S-methyl-5'-thioadenosine phosphorylase / adenosine deaminase: XDD1_1222.
Step 3: Guanine => Xanthine. Reaction R01676. No gene is listed for this step.
Step 4: Xanthine => Urate. Reaction R02103 or R02107. No gene is listed for this step.

[Further reactions]
* D-Ribose 5-phosphate => 5-Phospho-alpha-D-ribose 1-diphosphate. ATP + D-Ribose 5-phosphate <=> AMP + 5-Phospho-alpha-D-ribose 1-diphosphate (R01049, EC 2.7.6.1). Catalysed by ribose-phosphate pyrophosphokinase: prs (XDD1_2000).
* 1-(5'-Phosphoribosyl)-5-amino-4-imidazolecarboxamide <=> 5-Amino-4-imidazolecarboxyamide. 1-(5'-Phosphoribosyl)-5-amino-4-imidazolecarboxamide + Diphosphate <=> 5-Amino-4-imidazolecarboxyamide + 5-Phospho-alpha-D-ribose 1-diphosphate (R04378, EC 2.4.2.7). Catalysed by adenine phosphoribosyltransferase: apt (XDD1_0903).
* Hypoxanthine => IMP. IMP + Diphosphate <=> Hypoxanthine + 5-Phospho-alpha-D-ribose 1-diphosphate (R01132, EC 2.4.2.8). Catalysed by hypoxanthine phosphoribosyltransferase: hpt (XDD1_3098).
* Adenine <=> Deoxyadenosine. Deoxyadenosine + Orthophosphate <=> Adenine + 2-Deoxy-D-ribose 1-phosphate (R02557, EC 2.4.2.1). Catalysed by purine-nucleoside phosphorylase: deoD.
* dAMP <=> dADP. ATP + dAMP <=> ADP + dADP (R01547, EC 2.7.4.3). Catalysed by adenylate kinase: adk.
* dAMP <=> Deoxyadenosine. dAMP + H2O <=> Deoxyadenosine + Orthophosphate (R02088, EC 3.1.3.5, 3.1.3.89). Catalysed by 5'/3'-nucleotidase: surE; 5'-deoxynucleotidase: XDD1_2599; 5'-nucleotidase / UDP-sugar diphosphatase: ushA.
* Deoxyadenosine => Deoxyinosine. Deoxyadenosine + H2O <=> Deoxyinosine + Ammonia (R02556, EC 3.5.4.4). Catalysed by adenosine deaminase: add, XDD1_3899.
* Deoxyinosine <=> Hypoxanthine. Deoxyinosine + Orthophosphate <=> Hypoxanthine + 2-Deoxy-D-ribose 1-phosphate (R02748, EC 2.4.2.1). Catalysed by purine-nucleoside phosphorylase: deoD.
* AMP <=> Adenine. AMP + Diphosphate <=> Adenine + 5-Phospho-alpha-D-ribose 1-diphosphate (R00190, EC 2.4.2.7). Catalysed by adenine phosphoribosyltransferase: apt.
* Inosine <=> IMP. ATP + Inosine <=> ADP + IMP (R01131, EC 2.7.1.73). Catalysed by inosine kinase: gsk (XDD1_0914).
* Inosine => Hypoxanthine. Inosine + H2O <=> Hypoxanthine + D-Ribose (R01770, EC 3.2.2.2). Catalysed by inosine/uridine nucleosidase: IUNH (XDD1_0654).
* Adenosine <=> Adenine. Adenosine + Orthophosphate <=> Adenine + alpha-D-Ribose 1-phosphate (R01561, EC 2.4.2.1). Catalysed by purine-nucleoside phosphorylase: deoD; purine-nucleoside/S-methyl-5'-thioadenosine phosphorylase / adenosine deaminase: XDD1_1222.
* Xanthine => Xanthosine 5'-phosphate. Xanthosine 5'-phosphate + Diphosphate <=> Xanthine + 5-Phospho-alpha-D-ribose 1-diphosphate (R02142, EC 2.4.2.22, 2.4.2.8). Catalysed by hypoxanthine phosphoribosyltransferase: hpt; xanthine phosphoribosyltransferase: gpt (XDD1_1189).
* Xanthosine 5'-phosphate => Xanthosine. Xanthosine 5'-phosphate + H2O <=> Xanthosine + Orthophosphate (R02719, EC 3.1.3.5). Catalysed by 5'/3'-nucleotidase: surE; 5'-nucleotidase / UDP-sugar diphosphatase: ushA.
* Xanthosine <=> Xanthine. Xanthosine + Orthophosphate <=> Xanthine + alpha-D-Ribose 1-phosphate (R02297, EC 2.4.2.1). Catalysed by purine-nucleoside phosphorylase: deoD.
* P1,P4-Bis(5'-adenosyl)tetraphosphate => ADP. P1,P4-Bis(5'-adenosyl)tetraphosphate + H2O <=> 2 ADP (R00125, EC 3.6.1.41). Catalysed by bis(5'-nucleosyl)-tetraphosphatase (symmetrical): apaH (XDD1_3391).
* ATP => AMP. ATP + H2O <=> AMP + Diphosphate (R00087, EC 3.6.1.9). Catalysed by nucleoside triphosphate diphosphatase: mazG (XDD1_3127).
* ATP => 3',5'-Cyclic AMP. ATP <=> 3',5'-Cyclic AMP + Diphosphate (R00089, EC 4.6.1.1). Catalysed by adenylate cyclase, class 1: cya (XDD1_0365).
* 3',5'-Cyclic AMP => AMP. 3',5'-Cyclic AMP + H2O <=> AMP (R00191, EC 3.1.4.53). Catalysed by 3',5'-cyclic-AMP phosphodiesterase: XDD1_0503, icc (XDD1_3399).
* ATP => dATP. ATP + Formate <=> dATP + CO2 + H2O (R11634, EC 1.1.98.6). Catalysed by ribonucleoside-triphosphate reductase (formate): nrdD (XDD1_0499).
* GMP <=> Guanosine. ATP + Guanosine <=> ADP + GMP (R01228, EC 2.7.1.73). Catalysed by inosine kinase: gsk.
* Guanine => GMP. GMP + Diphosphate <=> Guanine + 5-Phospho-alpha-D-ribose 1-diphosphate (R01229, EC 2.4.2.22, 2.4.2.8). Catalysed by hypoxanthine phosphoribosyltransferase: hpt; xanthine phosphoribosyltransferase: gpt.
* dGTP => dGMP. dGTP + H2O <=> dGMP + Diphosphate (R01855, EC 3.6.1.-). Catalysed by XTP/dITP diphosphohydrolase: XDD1_1151.
* dGMP <=> Deoxyguanosine. dGMP + H2O <=> Deoxyguanosine + Orthophosphate (R01968, EC 3.1.3.5, 3.1.3.89). Catalysed by 5'/3'-nucleotidase: surE; 5'-deoxynucleotidase: XDD1_2599; 5'-nucleotidase / UDP-sugar diphosphatase: ushA.
* dGMP <=> dGDP. ATP + dGMP <=> ADP + dGDP (R02090, EC 2.7.4.8). Catalysed by guanylate kinase: gmk.
* N6-Succino-2-amino-2'-deoxyadenylate => dZMP. N6-Succino-2-amino-2'-deoxyadenylate <=> dZMP + Fumarate (R12851, EC 4.3.2.2). Catalysed by adenylosuccinate lyase: purB.
* dZMP => dZDP. dZMP + ATP <=> dZDP + ADP (R12852, EC 2.7.4.8). Catalysed by guanylate kinase: gmk.
* dZDP => dZTP. dZDP + ATP <=> dZTP + ADP (R12853, EC 2.7.4.6). Catalysed by nucleoside-diphosphate kinase: ndk.
* Deoxyguanosine <=> Guanine. Deoxyguanosine + Orthophosphate <=> Guanine + 2-Deoxy-D-ribose 1-phosphate (R01969, EC 2.4.2.1). Catalysed by purine-nucleoside phosphorylase: deoD.
* dGTP => Deoxyguanosine. dGTP + H2O <=> Deoxyguanosine + Triphosphate (R01856, EC 3.1.5.1). Catalysed by dGTPase: dgt (XDD1_3123).
* GTP => GMP. GTP + H2O <=> GMP + Diphosphate (R00426, EC 3.6.1.9). Catalysed by nucleoside triphosphate diphosphatase: mazG.
* GTP => Guanosine 3'-diphosphate 5'-triphosphate. ATP + GTP <=> AMP + Guanosine 3'-diphosphate 5'-triphosphate (R00429, EC 2.7.6.5). Catalysed by GTP pyrophosphokinase: relA (XDD1_3126); GTP diphosphokinase / guanosine-3',5'-bis(diphosphate) 3'-diphosphatase: spoT (XDD1_3805).
* Guanosine 3'-diphosphate 5'-triphosphate <=> Guanosine 3',5'-bis(diphosphate). Guanosine 3'-diphosphate 5'-triphosphate + H2O <=> Guanosine 3',5'-bis(diphosphate) + Orthophosphate (R03409, EC 3.6.1.11, 3.6.1.40). Catalysed by exopolyphosphatase / guanosine-5'-triphosphate,3'-diphosphate pyrophosphatase: gppA (XDD1_0341), ppx (XDD1_2432).
* Guanosine 3',5'-bis(diphosphate) <=> GDP. Guanosine 3',5'-bis(diphosphate) + H2O <=> GDP + Diphosphate (R00336, EC 3.1.7.2). Catalysed by GTP diphosphokinase / guanosine-3',5'-bis(diphosphate) 3'-diphosphatase: spoT.
* GTP => 3',5'-Cyclic GMP. GTP <=> 3',5'-Cyclic GMP + Diphosphate (R00434, EC 4.6.1.1). Catalysed by adenylate cyclase, class 1: cya.
* GTP => dGTP. GTP + Formate <=> dGTP + CO2 + H2O (R11633, EC 1.1.98.6). Catalysed by ribonucleoside-triphosphate reductase (formate): nrdD.
* ITP => IDP. ITP + H2O <=> IDP + Orthophosphate (R00719, EC 3.6.1.73). Catalysed by inosine/xanthosine triphosphatase: XDD1_0786.
* IDP <=> ITP. ATP + IDP <=> ADP + ITP (R00722, EC 2.7.4.6). Catalysed by nucleoside-diphosphate kinase: ndk.
* ITP => IMP. ITP + H2O <=> IMP + Diphosphate (R00720, EC 3.6.1.66). Catalysed by XTP/dITP diphosphohydrolase: XDD1_1151; nucleoside triphosphate diphosphatase: mazG.
* ADP-ribose => D-Ribose 5-phosphate. ADP-ribose + H2O <=> AMP + D-Ribose 5-phosphate (R01054, EC 3.6.1.13, 3.6.1.-). Catalysed by ADP-ribose diphosphatase: nudF (XDD1_3400); ADP compounds hydrolase: nudE (XDD1_0077).
* alpha-D-Ribose 1-phosphate <=> D-Ribose 5-phosphate (R01057, EC 5.4.2.2, 5.4.2.7). Catalysed by phosphoglucomutase: pgm (XDD1_1323); phosphopentomutase: deoB (XDD1_0733).
* XTP => Xanthosine 5'-phosphate. XTP + H2O <=> Xanthosine 5'-phosphate + Diphosphate (R02720, EC 3.6.1.66). Catalysed by XTP/dITP diphosphohydrolase: XDD1_1151.
* dIDP <=> dITP. ATP + dIDP <=> ADP + dITP (R03530, EC 2.7.4.6). Catalysed by nucleoside-diphosphate kinase: ndk.
* dITP => 2'-Deoxyinosine 5'-phosphate. dITP + H2O <=> 2'-Deoxyinosine 5'-phosphate + Diphosphate (R03531, EC 3.6.1.66). Catalysed by XTP/dITP diphosphohydrolase: XDD1_1151.
* 2',3'-Cyclic AMP => 3'-AMP. 2',3'-Cyclic AMP + H2O <=> 3'-AMP (R03537, EC 3.1.4.16). Catalysed by 2',3'-cyclic-nucleotide 2'-phosphodiesterase / 3'-nucleotidase: cpdB (XDD1_0814).
* 3'-AMP => Adenosine. 3'-AMP + H2O <=> Adenosine + Orthophosphate (R01562, EC 3.1.3.6). Catalysed by 2',3'-cyclic-nucleotide 2'-phosphodiesterase / 3'-nucleotidase: cpdB; 5'/3'-nucleotidase: surE.
* 2',3'-Cyclic GMP => Guanosine 3'-phosphate. 2',3'-Cyclic GMP + H2O <=> Guanosine 3'-phosphate (R05135, EC 3.1.4.16). Catalysed by 2',3'-cyclic-nucleotide 2'-phosphodiesterase / 3'-nucleotidase: cpdB.
* Guanosine 3'-phosphate => Guanosine. Guanosine 3'-phosphate + H2O <=> Guanosine + Orthophosphate (R02148, EC 3.1.3.6). Catalysed by 2',3'-cyclic-nucleotide 2'-phosphodiesterase / 3'-nucleotidase: cpdB; 5'/3'-nucleotidase: surE.
* Sulfate => Adenylyl sulfate. ATP + Sulfate <=> Diphosphate + Adenylyl sulfate (R00529, EC 2.7.7.4). Catalysed by sulfate adenylyltransferase subunit 1: cysN (XDD1_3168); sulfate adenylyltransferase subunit 2: cysD (XDD1_3169).
* Adenylyl sulfate => 3'-Phosphoadenylyl sulfate. ATP + Adenylyl sulfate <=> ADP + 3'-Phosphoadenylyl sulfate (R00509, EC 2.7.1.25). Catalysed by adenylylsulfate kinase: cysC (XDD1_3167).

[Modules complete in this genome]
* De novo purine biosynthesis, PRPP + glutamine => IMP (M00048)
* Adenine ribonucleotide biosynthesis, IMP => ADP,ATP (M00049)
* Guanine ribonucleotide biosynthesis, IMP => GDP,GTP (M00050)
* Deoxyribonucleotide biosynthesis, ADP/GDP/CDP/UDP => dATP/dGTP/dCTP/dUTP (M00053)
* PRPP biosynthesis, ribose-5P => PRPP (M00005)
